Protein lipoylation via endogenous pathway in Cellulomonas carbonis T26

Class: Protein modification. Proteins placed by automatic annotation (unreviewed entries).

Sub-pathway: protein N(6)-(lipoyl)lysine from octanoyl-[acyl-carrier-protein]
Step 1 of 2: lipoyl(octanoyl) transferase (EC 2.3.1.181). Genes: lipB (N868_13815, A0A0A0BT02)
  octanoyl-[ACP] + L-lysyl-[protein] = N(6)-octanoyl-L-lysyl-[protein] + holo-[ACP] + H(+) [RHEA:17665]
Step 2 of 2: lipoyl synthase (EC 2.8.1.8). Genes: lipA (N868_13810, A0A0A0BS63)
  [[Fe-S] cluster scaffold protein carrying a second [4Fe-4S](2+) cluster] + N(6)-octanoyl-L-lysyl-[protein] + 2 oxidized [2Fe-2S]-[ferredoxin] + 2 S-adenosyl-L-methionine + 4 H(+) = [[Fe-S] cluster scaffold protein] + N(6)-[(R)-dihydrolipoyl]-L-lysyl-[protein] + 4 Fe(3+) + 2 hydrogen sulfide + 2 5'-deoxyadenosine + 2 L-methionine + 2 reduced [2Fe-2S]-[ferredoxin] [RHEA:16585]
